L-ascorbate biosynthesis II (L-gulose pathway)

Organism: Panicum hallii
Source: PhalliiCyc enzyme list, placed on PMN pathways by enzyme name (computationally predicted pathway/genome database)

Identifier: PWY4FS-11
Synonyms: vitamin C biosynthesis; L-ascorbic acid biosynthesis II
Pathway class: Ascorbate Biosynthesis
Evidence in the reference record: computational

Summary (from the reference record of this pathway):
Ascorbate (vitamin C) is an important antioxidant and an enzyme cofactor. Higher plants and higher animals (but not humans) can synthesize ascorbate. Plants provide the major dietary vitamin C source for humans. The plant ascorbate biosynthesis pathways have only been recently proposed. They differ from what was found in mammals. About the different routes of ascorbate biosynthesis in plants: The existence of alternative routes in plants and the contribution of each route to ascorbate biosynthesis in vivo have been under debate. Wheeler et al originally proposed a so called linear L-galactose pathway (see L-ascorbate biosynthesis I (L-galactose pathway)) that will require PMI (phosphomannose isomerase), PMM (phosphomannomutase) and VTC1 (GDP-D-mannose pyrophosphorylase) among the others [PMID 9620799]. The failure of detecting PMI activity in many plants in the past has prompted the search for alternative routes and the subsequent proposal of the L-gulose pathway (depicted here) [PMID 12954627], VTC2 cycle (see VTC2 cycle) [PMID 17485667], and extended VTC2 cycle (see extended VTC2 cycle) [PMID 17950389]. However, the recent detection of PMI activity in Arabidopsis, the lower ascorbate contents observed in a PMI silencing line of tobacco, and conversely the higher ascorbate contents obtained in a PMI over-expressing line, and the lower ascorbate levels in the Arabidopsis VTC1 mutants all argue in favor of the linear L-galactose pathway (reviewed in [PMID 18824398]). Another controversial is on VTC2/VTC5. Two activities of VTC2 have been reported, GDP-L-galactose phosphorylase and GDP-L-galactose: hexose-1-P guanylyltransferase. One study suggested the major activity of VTC2 being the guanylyltransferase activity [PMID 17485667], whereas another study suggested phosphorylase being the major activity of VTC2 [PMID 17462988]. The guanylyltransferase activity is critical for the VTC2 cycle and the extended VTC2 cycle. Nonetheless, both activities lead to the formation of L-galactose-1-P, an intermediate in the L-galactose pathway. Arabidopsis double mutants of VTC2/VTC5 are seedling lethal, which can be rescued by supplementation with L-galactose [PMID 17877701]. It demonstrates that the L-galactose pathway is a critical source of ascorbate, at least in Arabidopsis. The extended VTC2 cycle, includes an extra yet unidentified enzyme in comparison with the VTC2 cycle. The putative GDP-D-mannose 2"-epimerase catalyzes the reversible conversion of GDP-D-glucose to GDP-D-mannose. GDP-D-glucose, that can be formed by VTC2, strongly inhibits the GDP-D-mannose 3",5"-epimerase, another enzyme in the VTC2 cycle. Thus, the conversion of the "toxic" GDP-D-glucose by the extended VTC2 cycle puts the pathway in favor over the original VTC2 cycle (reviewed in [PMID 17950389]). In addition, the extended VTC2 cycle can make direct use of D-glucose-1-P which is derived from photosynthesis. The intermediate GDP-sugars in ascorbate biosynthesis are also substrates for cell wall polysaccharides and protein glycosylation. About this pathway: GDP-D-mannose 3",5"-epimerase converts GDP-D-mannose not only to GDP-L-galactose, an intermediate in the L-galactose pathway, but also to GDP-L-gulose. This finding prompted the proposal of the L-gulose pathway. Further more, feeding Arabidopsis cells with L-gulose or L-gulose-1,4-lactone increased ascorbate level. It again supports the existence of the L-gulose route [PMID 12954627]. The L-galactose dehydrogenase purified from pea was shown active with L-gulose, although the enzyme's substrate specificity with L-gulose (Km= 3.7 mM) was very low comparing with its preferred substrate L-galactose (Km= 0.43 mM) [PMID 12047629]. It remains to be determined whether it is has a biological role in the L-gulose pathway. L-gulose-1,4-lactone dehydrogenase activity was detected in potato tubers, in both the mitochondrial and cytosolic cell fractions [PMID 12954627].

Reactions in order:
1. GDP-α-D-mannose <=> GDP-β-L-gulose (EC 5.1.3; RXN-7771)
   enzyme: GDP-mannose 3,5-epimerase, encoded by Pahal.6G035800, Pahal.9G249300
2. GDP-β-L-gulose + phosphate => H+ + β-L-gulose 1-phosphate + GDP (EC 2.7.7; RXN4FS-8)
   no enzyme is linked to this step in the database
3. β-L-gulose 1-phosphate + H2O => L-gulopyranose + phosphate (EC 3.1.3; RXN4FS-9)
   no enzyme is linked to this step in the database
4. L-gulopyranose + NAD+ => L-gulono-1,4-lactone + NADH + H+ (EC 1.1.1; RXN4FS-10)
   no enzyme is linked to this step in the database
5. L-gulono-1,4-lactone + 2 oxidized c-type cytochrome => L-ascorbate + 2 reduced c-type cytochrome + 3 H+ (EC 1.3.2; RXN-14395)
   no enzyme is linked to this step in the database

Genes (2): Pahal.6G035800, Pahal.9G249300
